MapMan bin: Solute transport > primary active transport > ABC superfamily > ABC1 family > subfamily ABCB transporter
Species: Amborella trichopoda
Database: MapMan bin assignment (PLAZA 5.0)
Identifier: 24.1.3.1.1
Parent bin: Solute transport > primary active transport > ABC superfamily > ABC1 family

Genes assigned to this bin (16):
ATR0033G039, ATR0564G520, ATR0584G079, ATR0681G187, ATR0686G121, ATR0705G118, ATR0712G139, ATR0757G104, ATR0776G090, ATR0796G035, ATR0796G140, ATR0827G077, ATR0829G210, ATR1101G106, ATR1126G028, ATR1127G155
